Pathway: Thiamine metabolism - Thermococcus eurythermalis
KEGG pathway teu00730
Organism: Thermococcus eurythermalis (Prokaryotes > Archaea > Methanobacteriota > Thermococcus)
Derived from the reference map by orthology, which does not show that the pathway is active here.
Class: Metabolism > Metabolism of cofactors and vitamins

Thiamine biosynthesis, archaea, AIR (+ NAD+) => TMP/TPP (module M00896, complete in this genome)
(1) Glycine + NAD+ => ADP-5-ethyl-4-methylthiazole-2-carboxylate. NAD+ + Glycine + Hydrogen sulfide <=> Nicotinamide + ADP-5-ethyl-4-methylthiazole-2-carboxylate + 3 H2O (R12026, EC 2.4.2.59). Catalysed by sulfide-dependent adenosine diphosphate thiazole synthase: TEU_09505.
(2) ADP-5-ethyl-4-methylthiazole-2-carboxylate => 2-(2-Carboxy-4-methylthiazol-5-yl)ethyl phosphate. Reaction R10711. No gene is listed for this step.
(3) New starting compound: Aminoimidazole ribotide => 4-Amino-2-methyl-5-(phosphooxymethyl)pyrimidine. Aminoimidazole ribotide + S-Adenosyl-L-methionine <=> 4-Amino-2-methyl-5-(phosphooxymethyl)pyrimidine + 5'-Deoxyadenosine + L-Methionine + Formate + CO (R03472, EC 4.1.99.17). Catalysed by phosphomethylpyrimidine synthase: TEU_09510.
(4) 4-Amino-2-methyl-5-(phosphooxymethyl)pyrimidine => 4-Amino-5-hydroxymethyl-2-methylpyrimidine diphosphate. ATP + 4-Amino-2-methyl-5-(phosphooxymethyl)pyrimidine <=> ADP + 4-Amino-5-hydroxymethyl-2-methylpyrimidine diphosphate (R04509, EC 2.7.4.7). Catalysed by hydroxymethylpyrimidine kinase / phosphomethylpyrimidine kinase / thiamine-phosphate diphosphorylase: TEU_09500.
(5) 4-Amino-5-hydroxymethyl-2-methylpyrimidine diphosphate + 2-(2-Carboxy-4-methylthiazol-5-yl)ethyl phosphate => Thiamin monophosphate. 4-Amino-5-hydroxymethyl-2-methylpyrimidine diphosphate + 2-(2-Carboxy-4-methylthiazol-5-yl)ethyl phosphate <=> Thiamin monophosphate + Diphosphate + CO2 (R10712, EC 2.5.1.3). Catalysed by hydroxymethylpyrimidine kinase / phosphomethylpyrimidine kinase / thiamine-phosphate diphosphorylase: TEU_09500.
(6) Thiamin monophosphate => Thiamin diphosphate. ATP + Thiamin monophosphate <=> ADP + Thiamin diphosphate (R00617, EC 2.7.4.16). Catalysed by thiamine-monophosphate kinase: TEU_07160.

Thiamine salvage pathway, HMP/HET => TMP (module M00899, partly present)
(1) 5-(2-Hydroxyethyl)-4-methylthiazole => 4-Methyl-5-(2-phosphooxyethyl)thiazole. Reaction R04448. No gene is listed for this step.
(2) New starting compound: 4-Amino-5-hydroxymethyl-2-methylpyrimidine => 4-Amino-2-methyl-5-(phosphooxymethyl)pyrimidine. ATP + 4-Amino-5-hydroxymethyl-2-methylpyrimidine <=> ADP + 4-Amino-2-methyl-5-(phosphooxymethyl)pyrimidine (R03471, EC 2.7.1.49). Catalysed by hydroxymethylpyrimidine kinase / phosphomethylpyrimidine kinase / thiamine-phosphate diphosphorylase: TEU_09500.
(3) 4-Amino-2-methyl-5-(phosphooxymethyl)pyrimidine => 4-Amino-5-hydroxymethyl-2-methylpyrimidine diphosphate. Reaction R04509 (TEU_09500), as in step 4 of module M00896.
(4) 4-Amino-5-hydroxymethyl-2-methylpyrimidine diphosphate + 4-Methyl-5-(2-phosphooxyethyl)thiazole => Thiamin monophosphate. 4-Amino-5-hydroxymethyl-2-methylpyrimidine diphosphate + 4-Methyl-5-(2-phosphooxyethyl)thiazole <=> Diphosphate + Thiamin monophosphate (R03223, EC 2.5.1.3). Catalysed by hydroxymethylpyrimidine kinase / phosphomethylpyrimidine kinase / thiamine-phosphate diphosphorylase: TEU_09500.

Further reactions
  Adenylyl-[sulfur-carrier protein] => Thiocarboxy-[sulfur-carrier protein]. [Enzyme]-S-sulfanylcysteine + Adenylyl-[sulfur-carrier protein] + Reduced acceptor <=> AMP + Thiocarboxy-[sulfur-carrier protein] + [Enzyme]-cysteine + Acceptor (R07461, EC 2.8.1.4). Catalysed by tRNA uracil 4-sulfurtransferase: TEU_11130, TEU_11145.
  Thiamin monophosphate => Thiamine. Thiamin monophosphate + H2O <=> Thiamine + Orthophosphate (R02135, EC 3.1.3.1). Catalysed by alkaline phosphatase: TEU_02540.
  Thiamin diphosphate => Thiamin monophosphate. Thiamin diphosphate + H2O <=> Thiamin monophosphate + Orthophosphate (R00615, EC 3.6.1.15). Catalysed by nucleoside-triphosphatase: TEU_10290.
  Thiamin diphosphate => Thiamin triphosphate. Thiamin diphosphate + ADP <=> Thiamin triphosphate + AMP (R11319, EC 2.7.4.3). Catalysed by adenylate kinase: TEU_05185, TEU_05675, TEU_10625.

Modules complete in this genome
  Thiamine biosynthesis, archaea, AIR (+ NAD+) => TMP/TPP (M00896)
